MapMan bin: minor CHO metabolism > myo-inositol > InsP Synthases
Species: Physcomitrium patens
Database: MapMan bin assignment (MapMan 3, cosmoss V1.6)
Identifier: 3.4.3
Parent bin: minor CHO metabolism > myo-inositol

Genes assigned to this bin (3):
- Pp1s267_10V6.1
- Pp1s55_204V6.1
- Pp1s55_204V6.2
